glycolysis IV (plant cytosol)

Organism: Camptotheca acuminata
Source: CacuminataCyc enzyme list, placed on PMN pathways by enzyme name (computationally predicted pathway/genome database)

Steps:
1. ATP + β-D-fructofuranose 6-phosphate => H+ + ADP + β-D-fructofuranose 1,6-bisphosphate (EC 2.7.1.11; 6PFRUCTPHOS-RXN)
   enzyme: 6-phosphofructokinase, encoded by CACGENE08293, CACGENE09435, CACGENE09656, CACGENE09947, CACGENE11713, CACGENE12042, CACGENE13413, CACGENE18221, CACGENE25091, CACGENE06878
2. β-D-fructofuranose 6-phosphate + diphosphate => H+ + phosphate + β-D-fructofuranose 1,6-bisphosphate (EC 2.7.1.90; 2.7.1.90-RXN)
   enzyme: diphosphate:fructose-6-phosphate 1-phosphotransferase, encoded by CACGENE08599, CACGENE01582, CACGENE02940, CACGENE03521, CACGENE23984, CACGENE06795
3. β-D-fructofuranose 1,6-bisphosphate <=> glycerone phosphate + D-glyceraldehyde 3-phosphate (EC 4.1.2.13; F16ALDOLASE-RXN)
   enzyme: fructose-bisphosphate aldolase, encoded by CACGENE26082, CACGENE09208, CACGENE26762, CACGENE27464, CACGENE12841, CACGENE17266, CACGENE17968, CACGENE18649
   follows step 1
4. glycerone phosphate <=> D-glyceraldehyde 3-phosphate (EC 5.3.1.1; TRIOSEPISOMERIZATION-RXN)
   enzyme: triose-phosphate isomerase, encoded by CACGENE11081, CACGENE20114, CACGENE22859, CACGENE04524, CACGENE06421
5. D-glyceraldehyde 3-phosphate + phosphate + NAD+ <=> H+ + 3-phospho-D-glyceroyl phosphate + NADH (EC 1.2.1.12; GAPOXNPHOSPHN-RXN)
   enzyme: glyceraldehyde-3-phosphate dehydrogenase, encoded by CACGENE07250, CACGENE09295, CACGENE12337, CACGENE15577, CACGENE17342, CACGENE19111, CACGENE19834, CACGENE24367, CACGENE05694
   follows step 3
6. 3-phospho-D-glyceroyl phosphate + ADP <=> 3-phospho-D-glycerate + ATP (EC 2.7.2.3; PHOSGLYPHOS-RXN)
   enzyme: phosphoglycerate kinase, encoded by CACGENE09288, CACGENE09289, CACGENE17347
7. D-glyceraldehyde 3-phosphate + NADP+ + H2O => 2 H+ + 3-phospho-D-glycerate + NADPH (EC 1.2.1.9; 1.2.1.9-RXN)
   enzyme: NADP-dependent glyceraldehyde-3-phosphate dehydrogenase, encoded by CACGENE10524, CACGENE12177, CACGENE23551
   follows step 4
8. 3-phospho-D-glycerate <=> 2-phospho-D-glycerate (EC 5.4.2.12; 3PGAREARR-RXN)
   enzyme: 2,3-bisphosphoglycerate-independent phosphoglycerate mutase, encoded by CACGENE10670, CACGENE22809, CACGENE05807
   follows step 6
9. 2-phospho-D-glycerate <=> phosphoenolpyruvate + H2O (EC 4.2.1.11; 2PGADEHYDRAT-RXN)
   enzyme: enolase, encoded by CACGENE00152, CACGENE18640, CACGENE04464, CACGENE05427, CACGENE06079
10. H+ + phosphoenolpyruvate + ADP => pyruvate + ATP (EC 2.7.1.40; PEPDEPHOS-RXN)
   enzyme: pyruvate kinase, encoded by CACGENE26406, CACGENE27272, CACGENE11887, CACGENE14863, CACGENE14885, CACGENE18627, CACGENE00298, CACGENE00329, CACGENE02935, CACGENE22449, CACGENE22634, CACGENE23034, CACGENE23298, CACGENE24066, CACGENE05415, CACGENE25393

Genes (68): CACGENE08293, CACGENE09435, CACGENE09656, CACGENE09947, CACGENE11713, CACGENE12042, CACGENE13413, CACGENE18221, CACGENE25091, CACGENE06878, CACGENE08599, CACGENE01582, CACGENE02940, CACGENE03521, CACGENE23984, CACGENE06795, CACGENE26082, CACGENE09208, CACGENE26762, CACGENE27464, CACGENE12841, CACGENE17266, CACGENE17968, CACGENE18649, CACGENE11081, CACGENE20114, CACGENE22859, CACGENE04524, CACGENE06421, CACGENE07250, CACGENE09295, CACGENE12337, CACGENE15577, CACGENE17342, CACGENE19111, CACGENE19834, CACGENE24367, CACGENE05694, CACGENE09288, CACGENE09289, CACGENE17347, CACGENE10524, CACGENE12177, CACGENE23551, CACGENE10670, CACGENE22809, CACGENE05807, CACGENE00152, CACGENE18640, CACGENE04464, CACGENE05427, CACGENE06079, CACGENE26406, CACGENE27272, CACGENE11887, CACGENE14863, CACGENE14885, CACGENE18627, CACGENE00298, CACGENE00329, CACGENE02935, CACGENE22449, CACGENE22634, CACGENE23034, CACGENE23298, CACGENE24066, CACGENE05415, CACGENE25393

Identifier: PWY-1042
Synonyms: glycolysis 4
Pathway class: Glycolysis
Part of: superpathway of cytosolic glycolysis (plants), pyruvate dehydrogenase and TCA cycle
Linked pathways: β-D-fructofuranose 6-phosphate -> sucrose degradation III (sucrose invertase)
Evidence in the reference record: computational

Summary (from the reference record of this pathway):
General Background Glycolysis, which was first studied as a pathway for the utilization of glucose, is one of the components of central metabolism, the other two being the pentose phosphate pathway and the TCA cycle II (plants and fungi). As such, its functioning is essential under all conditions of growth because it produces six (β-D-glucose 6-phosphate, β-D-fructofuranose 6-phosphate, glycerone phosphate, 3-phospho-D-glycerate, phosphoenolpyruvate, and pyruvate) of the 13 precursor metabolites that are the starting materials for the biosynthesis of building blocks for macromolecules and other needed small molecules. Glycolysis can be found, if at least in part, in all organisms. Glycolysis has evolved as a catabolic anaerobic pathway that fulfills two essential functions: i) it oxidizes hexoses to generate ATP, reductants and pyruvate, and ii) it is an amphibolic pathway (pathway that involves both catabolism and anabolism) because it can reversibly produce hexoses from various low-molecular weight molecules. Because various degradation pathways feed into glycolysis at many different points, glycolysis or portions of it run in the forward or reverse direction, depending on the carbon source being utilized, in order to satisfy the cell's need for precursor metabolites. This switching of direction is possible because all but two of the enzymatic reactions comprising glycolysis are reversible, and the conversions catalyzed by the two exceptions are rendered functionally reversible by other enzymes (fructose-1,6-bisphosphatase I and phosphoenolpyruvate synthetase) that catalyze different irreversible reactions flowing in the opposite direction. About This Pathway In plants, glycolysis is the predominant pathway fueling respiration (see TCA cycle I (prokaryotic)) because, unlike animal mitochondria, plant mitochondria rarely respire fatty acids. In plants, this pathway occurs in two different subcellular locations: the cytosol and plastids, which are the sites of sucrose degradation III (sucrose invertase) and starch degradation I, respectively. Whereas the plastidic glycolysis pathway (see glycolysis I (from glucose 6-phosphate)) is identical to the conventional microbial glycolysis, the cytosolic pathway (i.e. this pathway) is slightly modified. These pathways can interact with one another though the action of highly selective transporters present in the inner plastid envelope. In chloroplasts in the dark, as well as in plastids of non-photosynthetic tissues, the primary function of glycolysis I (from glucose 6-phosphate) is the degradation of starch to generate carbon skeletons, reductants and ATP for anabolic pathways such as that of fatty acid biosynthesis initiation I via pyruvate decarboxylation to acetyl CoA. In the cytosol, the same products are generated from the degradation of sucrose. In the cytosol, there are two alternative reactions to the plastidic pathway: EC 2.7.1.90 and EC 1.2.1.9. The former represents an alternative to EC 2.7.1.11; this reaction utilizes diphosphate rather than ATP to convert β-D-fructofuranose 6-phosphate to β-D-fructofuranose 1,6-bisphosphate. The plant cytosol lacks soluble inorganic alkaline pyrophosphatases (PPiases) and, consequently, contains higher concentrations of diphosphate (up to 0.3 mM ). It has been proposed that the utilization of pyrophosphate rather than that of ATP in glycolysis is favored under nutritional Pi deprivation or oxygen deficiency [PMID 15012287]. The latter reaction, EC 1.2.1.9, provides a bypass between D-glyceraldehyde 3-phosphate and 3-phospho-D-glycerate, which allows for their conversion without phosphorylation by a non-phosphorylating glyceraldehyde 3-P dehydrogenase [PMID 15012287, 16927206]. This reaction produces NADPH but not ATP.
